Organism: Micromonospora avicenniae. Proteins placed by automatic annotation (unreviewed entries).

Sub-pathway: 5-phospho-alpha-D-ribose 1-diphosphate from D-ribose 5-phosphate (route I)
Step 1 of 1: ribose-phosphate diphosphokinase (EC 2.7.6.1). Genes: prs (SAMN05444858_14116, A0A1N7FMH8)
  D-ribose 5-phosphate + ATP = 5-phospho-alpha-D-ribose 1-diphosphate + AMP + H(+) [RHEA:15609]

Pathway: 5-phospho-alpha-D-ribose 1-diphosphate biosynthesis (metabolic intermediate biosynthesis) in Micromonospora avicenniae.
